A KEGG organism pathway
Organism: Actinomadura sp. WMMB 499 (Prokaryotes > Bacteria > Actinomycetota > Actinomadura)
Derived from the reference map by orthology, which does not show that the pathway is active here.

[Genes]
- F7P10_01415: serine hydroxymethyltransferase [K00600; EC 2.1.2.1]
- F7P10_27680: serine hydroxymethyltransferase [K00600; EC 2.1.2.1]
- F7P10_08095: 5-formyltetrahydrofolate cyclo-ligase [K01934; EC 6.3.3.2]
- F7P10_11035: 5-formyltetrahydrofolate cyclo-ligase [K01934; EC 6.3.3.2]

Name of this pathway: Folate transport and metabolism - Actinomadura sp. WMMB 499
KEGG pathway actw04981
Class: Organismal Systems > Digestive system
